# Cytochrome P450 11B1 (Cytochrome P450 11B3, mitochondrial, Cyp11b3, UniProt P30100)

Organism: Rattus norvegicus
EC: 1.14.15.4; 1.14.15.5

## Reactions catalysed
Corticosterone + Oxygen + Reduced adrenal ferredoxin => 18-Hydroxycorticosterone + Water + Oxidized adrenal ferredoxin
Deoxycorticosterone + Oxygen + Reduced adrenal ferredoxin => Corticosterone + Water + Oxidized adrenal ferredoxin
17-Hydroxyprogesterone + Oxygen + Reduced adrenal ferredoxin => 21-Deoxycortisol + Water + Oxidized adrenal ferredoxin
Cortexolone + Oxygen + Reduced adrenal ferredoxin => Cortisol + Water + Oxidized adrenal ferredoxin
17α,21-Dihydroxypregnenolone + Oxygen + Reduced adrenal ferredoxin => 11b,17a,21-Trihydroxypreg-nenolone + Water + Oxidized adrenal ferredoxin
2 Reduced adrenal ferredoxin + Androstenedione + Oxygen + 2 Hydrogen Ion => 11b-Hydroxyandrost-4-ene-3,17-dione + 2 Oxidized adrenal ferredoxin + Water

## Function
Converts 11-deoxycorticosterone into corticosterone, 18-hydroxycorticosterone, and aldosterone. Also can catalyze the conversion of 11-deoxycortisol to cortisol, 18-hydroxycortisol and cortisone.